Methylglyoxal Metabolism in Desulfosporosinus lacus DSM 15449
Subsystem of EMBL GEMs Desulfosporosinus lacus DSM 15449, a genome-scale metabolic model of Desulfosporosinus lacus DSM 15449. It holds 4 reactions and 7 genes.
The model file names no subsystems; reactions are grouped by the subsystem or pathway that their identifiers have in BiGG, VMH, KEGG or MetaCyc, so a group may be only a fragment of its pathway.

1. Methylglyoxal synthase (MGSA), EC 4.2.3.3
   Dihydroxyacetone phosphate → Methylglyoxal + Phosphate  (cytosol)
   Genes: WP_073031720.1 (can also be spontaneous)

2. Aldose reductase (methylglyoxal) (ALR2), EC 1.1.1.-
   H+ + Methylglyoxal + NADPH → Acetol + NADP+  (cytosol)
   Genes: WP_073028432.1 or WP_073030390.1

3. Lactoylglutathione lyase (LGTHL), EC 4.4.1.5
   Reduced glutathione + Methylglyoxal → (R)-S-Lactoylglutathione  (cytosol)
   Genes: WP_073030729.1 or WP_073032930.1

4. Hydroxyacylglutathione hydrolase (GLYOX), EC 3.1.2.6
   H2O + (R)-S-Lactoylglutathione → Reduced glutathione + H+ + D-Lactate  (cytosol)
   Genes: WP_073030404.1 or WP_073031661.1

Genes: WP_073028432.1, WP_073030390.1, WP_073030404.1, WP_073031661.1, WP_073030729.1, WP_073032930.1, WP_073031720.1